Pathway: Cationic antimicrobial peptide (CAMP) resistance - Candidatus Fukatsuia symbiotica
KEGG pathway fsm01503
Organism: Candidatus Fukatsuia symbiotica (Prokaryotes > Bacteria > Enterobacteria > Fukatsuia)
Projected from a reference pathway through KEGG orthologs, so not all of it need apply to this organism.
Class: Human Diseases > Drug resistance: antimicrobial

Cationic antimicrobial peptides (CAMPs) play an important role in host defense against microbial infection and are key components of the innate immune response. These are found among all classes of life ranging from prokaryotes to humans. In addition to the natural peptides, thousands of synthetic variants have been produced. CAMPs weaken the integrity of the bacterial inner and outer membranes and subsequently kill bacterial cells. On the other hand, bacteria have developed a number of mechanisms against CAMPs. These resistance mechanisms include decreased affinity to CAMPs by substitution of anionic cell surface constituents with cationic molecules; biosynthesis and crosslinking of cell envelope components; external trapping mechanisms that bind or neutralize the CAMPs by direct secretion of proteins, or the release of CAMPs binding molecules from the host cell surface; membrane efflux pumps; and production of peptidases.

## Interactions and regulation (reference wiring, genes placed by orthology)
- Key: -> activation, -| inhibition, => induced expression, =| repressed expression, --- binding, -+- dissociation, ..> indirect effect, -/- lost interaction, ... state change.
- CCS41_07825 [phoP] => CCS41_07420 [pagP]; CCS41_07085 [arnB]; CCS41_07080 [arnC]; CCS41_07075 [arnA]; CCS41_07070 [arnD]; CCS41_07065 [arnT]; CCS41_07060 [arnE]; CCS41_07055 [arnF]
- CCS41_08795 [prtC] -| LL-37
- CCS41_07630 [sapA] --- CCS41_07625 [sapB]
- CCS41_11970 [cpxA] -> CCS41_11975 [cpxR]
- CCS41_11975 [cpxR] => amiC/CCS41_13285 [amiABC]; CCS41_01340 [degP]; CCS41_12255 [dsbA]
- CCS41_07610 [sapF] --- CCS41_07620 [sapC]
- CCS41_13015 [acrA] --- CCS41_09695 [tolC]
- CCS41_12110 [lpxA] -> KDO2-lipid A

## Genes
- CCS41_07825: two-component system response regulator PhoP [K07660]
- CCS41_08475: lipid A phosphoethanolamine transferase [K12975; EC 2.7.8.42]
- CCS41_07420: phospholipid:lipid A palmitoyltransferase [K12973; EC 2.3.1.251]
- CCS41_07085: UDP-4-amino-4-deoxy-L-arabinose--oxoglutarate aminotransferase [K07806; EC 2.6.1.87]
- CCS41_07080: undecaprenyl-phosphate 4-deoxy-4-formamido-L-arabinose transferase [K10012; EC 2.4.2.53]
- CCS41_07075: bifunctional UDP-glucuronic acid oxidase/UDP-4-amino-4-deoxy-L-arabinose formyltransferase [K10011; EC 2.1.2.13, 1.1.1.305]
- CCS41_07070: 4-deoxy-4-formamido-L-arabinose-phosphoundecaprenol deformylase [K13014; EC 3.5.1.-]
- CCS41_07065: 4-amino-4-deoxy-L-arabinose lipid A transferase [K07264; EC 2.4.2.43]
- CCS41_07060: 4-amino-4-deoxy-L-arabinose-phospho-UDP flippase [K12962]
- CCS41_07055: 4-amino-4-deoxy-L-arabinose-phospho-UDP flippase [K12963]
- CCS41_07630: peptide ABC transporter substrate-binding protein SapA [K19226]
- CCS41_07625: antimicrobial peptide ABC transporter permease SapB [K19227]
- CCS41_07620: antimicrobial peptide ABC transporter permease SapC [K19228]
- CCS41_07610: peptide ABC transporter ATP-binding protein [K19230]
- CCS41_08795: hypothetical protein [K01406; EC 3.4.24.40]
- CCS41_11970: two-component system sensor histidine kinase CpxA [K07640; EC 2.7.13.3]
- CCS41_11975: DNA-binding response regulator [K07662]
- amiC (CCS41_11625): N-acetylmuramoyl-L-alanine amidase [K01448; EC 3.5.1.28]
- CCS41_13285: N-acetylmuramoyl-L-alanine amidase AmiB [K01448; EC 3.5.1.28]
- CCS41_01340: serine endoprotease [K04771; EC 3.4.21.107]
- CCS41_12255: protein disulfide oxidoreductase DsbA [K03673; EC 1.8.4.15]
- CCS41_13015: efflux RND transporter periplasmic adaptor subunit [K03585]
- CCS41_09695: outer membrane channel protein TolC [K12340]
- CCS41_12110: acyl-[acyl-carrier-protein]--UDP-N-acetylglucosamine O-acyltransferase [K00677; EC 2.3.1.129]
